A KEGG organism pathway
Organism: Deinococcus ficus (Prokaryotes > Bacteria > Deinococcota > Deinococcus)
Projected from a reference pathway through KEGG orthologs, so not all of it need apply to this organism.

Genes:
- DFI_11735: preprotein translocase subunit SecY [K03076]
- DFI_02975: preprotein translocase subunit SecE [K03073]
- DFI_07820: preprotein translocase subunit SecG [K03075]
- DFI_07600: protein translocase subunit SecDF [K12257]
- DFI_11870: preprotein translocase YidC [K03217]
- DFI_09620: preprotein translocase subunit SecA [K03070; EC 7.4.2.8]
- DFI_10895: signal recognition particle protein [K03106; EC 3.6.5.4]
- ffs (DFI_12825): signal recognition particle sRNA small type [K01983]
- DFI_07920: signal recognition particle-docking protein FtsY [K03110]
- DFI_06175: twin-arginine translocase TatA/TatE family subunit [K03116]
- DFI_06180: hypothetical protein [K03116]
- DFI_09585: twin-arginine translocase TatA/TatE family subunit [K03116]
- DFI_06170: twin-arginine translocase subunit TatC [K03118]
- DFI_04035: signal peptidase I [K03100; EC 3.4.21.89]
- DFI_09865: signal peptidase I [K03100; EC 3.4.21.89]
- DFI_19630: signal peptidase I [K03100; EC 3.4.21.89]
- DFI_12215: signal peptidase II [K03101; EC 3.4.23.36]

This pathway is Protein export - Deinococcus ficus.
KEGG pathway dfc03060
Class: Genetic Information Processing > Folding, sorting and degradation

The protein export is the active transport of proteins from the cytoplasm to the exterior of the cell, or to the periplasmic compartment in Gram-negative bacteria. The sec dependent pathway is the general protein export system that transports newly synthesized proteins into or across the cell membrane. The translocation channel is formed from a conserved trimeric membrane protein complex, called the Sec61/SecY complex. The twin-arginine translocation (Tat) pathway is another protein transport system that transports folded proteins in bacteria, archaea, and chloroplasts. Many Tat systems comprise three functionally different membrane proteins, TatA, TatB, and TatC, but TatA and TatE seem to have overlapping functions, with TatA having by far the more important role.
